Path2Models BMID000000141329: Chlorocyclohexane and chlorobenzene degradation
Organism: Nectria haematococca (strain 77-13-4 / ATCC MYA-4622 / FGSC 9596 / MPVI)
4 reactions and 6 genes.
The model assigns no subsystems; reactions are grouped by the KEGG pathway of their KEGG reaction, so a group may be only a fragment of its pathway. Arrows are two-way because the pipeline did not curate directions.

reaction | equation | compartment | EC | gene rule | PMID
Chloroacetic acid halidohydrolase | H(+) + glycolate + Cl(-) <-> chloroacetate + H2O | intracellular | 3.8.1.10, 3.8.1.2, 3.8.1.3, 3.8.1.9 | NECHADRAFT_37145 or NECHADRAFT_41372 | -
4-carboxymethylenebut-2-en-4-olide lactonohydrolase | H2O + 2,5-dichloro-trans-dienelactone <-> H(+) + 2,5-dichloro-4-oxohex-2-enedioate(2-) | intracellular | 3.1.1.45 | NECHADRAFT_49897 or NECHADRAFT_75112 | -
catechol:oxygen 1,2-oxidoreductase | H(+) + 2,3,5-trichloro-cis,cis-muconate(2-) <-> dioxygen + 3,4,6-trichlorocatechol | intracellular | 1.13.11.1 | NECHADRAFT_53630 or NECHADRAFT_87543 | -
R05511 | H2O + cis-2-chloro-4-carboxylatomethylenebut-2-en-1,4-olide <-> H(+) + 2-chloromaleylacetate | intracellular | 3.1.1.45 | NECHADRAFT_49897 or NECHADRAFT_75112 | -